Arginine and proline metabolism - Caulobacter sp. K31
KEGG pathway cak00330
Organism: Caulobacter sp. K31 (Prokaryotes > Bacteria > Alphaproteobacteria > Caulobacter)
Projected from a reference pathway through KEGG orthologs, so not all of it need apply to this organism.
Class: Metabolism > Amino acid metabolism

## Proline biosynthesis, glutamate => proline (module M00015, complete in this genome)
Step 1: L-Glutamate => L-Glutamyl 5-phosphate. ATP + L-Glutamate <=> ADP + L-Glutamyl 5-phosphate (R00239, EC 2.7.2.11). Catalysed by glutamate 5-kinase: Caul_4713.
Step 2: L-Glutamyl 5-phosphate => L-Glutamate 5-semialdehyde. L-Glutamate 5-semialdehyde + Orthophosphate + NADP+ <=> L-Glutamyl 5-phosphate + NADPH + H+ (R03313, EC 1.2.1.41). Catalysed by glutamate-5-semialdehyde dehydrogenase: Caul_4717.
Step 3: L-Glutamate 5-semialdehyde <=> (S)-1-Pyrroline-5-carboxylate. L-Glutamate 5-semialdehyde <=> (S)-1-Pyrroline-5-carboxylate + H2O (R03314). Non-enzymatic.
Step 4: (S)-1-Pyrroline-5-carboxylate <=> L-Proline. L-Proline + NADP+ <=> (S)-1-Pyrroline-5-carboxylate + NADPH + H+ (R01251, EC 1.5.1.2). Catalysed by pyrroline-5-carboxylate reductase: Caul_0677.

## Proline degradation, proline => glutamate (module M00970, complete in this genome)
Step 1: L-Proline => (S)-1-Pyrroline-5-carboxylate. L-Proline + Quinone <=> (S)-1-Pyrroline-5-carboxylate + Hydroquinone (R01253, EC 1.5.5.2). Catalysed by RHH-type transcriptional regulator, proline utilization regulon repressor / proline dehydrogenase / delta 1-pyrroline-5-carboxylate dehydrogenase: Caul_1044.
Step 2: (S)-1-Pyrroline-5-carboxylate <=> L-Glutamate 5-semialdehyde. L-Glutamate 5-semialdehyde <=> (S)-1-Pyrroline-5-carboxylate + H2O (R03314). Non-enzymatic.
Step 3: L-Glutamate 5-semialdehyde => L-Glutamate. L-Glutamate 5-semialdehyde + NADP+ + H2O <=> L-Glutamate + NADPH + H+ (R13148, EC 1.2.1.88). Catalysed by RHH-type transcriptional regulator, proline utilization regulon repressor / proline dehydrogenase / delta 1-pyrroline-5-carboxylate dehydrogenase: Caul_1044.

## GABA biosynthesis, prokaryotes, putrescine => GABA (module M00136, partly present)
Step 1: Putrescine => gamma-L-Glutamylputrescine. Reaction R07414. No gene is listed for this step.
Step 2: gamma-L-Glutamylputrescine => gamma-Glutamyl-gamma-aminobutyraldehyde. gamma-L-Glutamylputrescine + H2O + Oxygen <=> gamma-Glutamyl-gamma-aminobutyraldehyde + Ammonia + Hydrogen peroxide (R07415, EC 1.4.3.-). Catalysed by gamma-glutamylputrescine oxidase: Caul_3943.
Step 3: gamma-Glutamyl-gamma-aminobutyraldehyde => 4-(L-gamma-Glutamylamino)butanoate. gamma-Glutamyl-gamma-aminobutyraldehyde + NAD+ + H2O <=> 4-(L-gamma-Glutamylamino)butanoate + NADH + H+ (R07417, EC 1.2.1.99). Catalysed by 4-(gamma-glutamylamino)butanal dehydrogenase: Caul_3955. Alternatively: gamma-Glutamyl-gamma-aminobutyraldehyde + NADP+ + H2O <=> 4-(L-gamma-Glutamylamino)butanoate + NADPH + H+ (R07418, EC 1.2.1.99). Catalysed by 4-(gamma-glutamylamino)butanal dehydrogenase: Caul_3955.
Step 4: 4-(L-gamma-Glutamylamino)butanoate => 4-Aminobutanoate. Reaction R07419. No gene is listed for this step.

## Arginine succinyltransferase pathway, arginine => glutamate (module M00879, partly present)
Step 1: L-Arginine => N2-Succinyl-L-arginine. Succinyl-CoA + L-Arginine <=> CoA + N2-Succinyl-L-arginine (R00832, EC 2.3.1.109). Catalysed by arginine N-succinyltransferase: Caul_2202.
Step 2: N2-Succinyl-L-arginine => N2-Succinyl-L-ornithine. N2-Succinyl-L-arginine + 2 H2O <=> N2-Succinyl-L-ornithine + CO2 + 2 Ammonia (R04189, EC 3.5.3.23). Catalysed by succinylarginine dihydrolase: Caul_2204.
Step 3: N2-Succinyl-L-ornithine => N-Succinyl-L-glutamate 5-semialdehyde. Reaction R04217. No gene is listed for this step.
Step 4: N-Succinyl-L-glutamate 5-semialdehyde => N-Succinyl-L-glutamate. N-Succinyl-L-glutamate 5-semialdehyde + NAD+ + H2O <=> N-Succinyl-L-glutamate + NADH + H+ (R05049, EC 1.2.1.71). Catalysed by succinylglutamic semialdehyde dehydrogenase: Caul_2203.
Step 5: N-Succinyl-L-glutamate => L-Glutamate. Reaction R00411. No gene is listed for this step.

## GABA biosynthesis, eukaryotes, putrescine => GABA (module M00135, partly present)
Step 1: Putrescine => N-Acetylputrescine. Reaction R01156. No gene is listed for this step.
Step 2: N-Acetylputrescine => N4-Acetylaminobutanal. N-Acetylputrescine + H2O + Oxygen <=> N4-Acetylaminobutanal + Ammonia + Hydrogen peroxide (R04025, EC 1.4.3.4). Catalysed by monoamine oxidase: Caul_0148, Caul_1379.
Step 3: N4-Acetylaminobutanal => 4-Acetamidobutanoate. N4-Acetylaminobutanal + NAD+ + H2O <=> 4-Acetamidobutanoate + NADH + H+ (R05050, EC 1.2.1.3). Catalysed by aldehyde dehydrogenase (NAD+): Caul_5442, Caul_4341, Caul_0443.
Step 4: 4-Acetamidobutanoate => 4-Aminobutanoate. Reaction R01987. No gene is listed for this step.

## Further reactions
- (S)-1-Pyrroline-5-carboxylate <=> L-Proline. L-Proline + NAD+ <=> (S)-1-Pyrroline-5-carboxylate + NADH + H+ (R01248, EC 1.5.1.2). Catalysed by pyrroline-5-carboxylate reductase: Caul_0677.
- L-Ornithine => Putrescine. L-Ornithine <=> Putrescine + CO2 (R00670, EC 4.1.1.17). Catalysed by ornithine decarboxylase: Caul_0258.
- 4-Guanidinobutanamide => 4-Guanidinobutanoate. 4-Guanidinobutanamide + H2O <=> 4-Guanidinobutanoate + Ammonia (R03180, EC 3.5.1.4). Catalysed by amidase: Caul_2154, Caul_3620, Caul_3420.
- Agmatine => N-Carbamoylputrescine. Agmatine + H2O <=> N-Carbamoylputrescine + Ammonia (R01416, EC 3.5.3.12). Catalysed by agmatine deiminase: Caul_2962, Caul_4697.
- N-Carbamoylputrescine => Putrescine. N-Carbamoylputrescine + H2O <=> Putrescine + CO2 + Ammonia (R01152, EC 3.5.1.53). Catalysed by N-carbamoylputrescine amidase: Caul_4696.
- 4-Aminobutyraldehyde => 4-Aminobutanoate. 4-Aminobutyraldehyde + NADP+ + H2O <=> 4-Aminobutanoate + NADPH + H+ (R01986, EC 1.2.1.3). Catalysed by aldehyde dehydrogenase (NAD+): Caul_5442, Caul_4341, Caul_0443.
- 4-Aminobutyraldehyde => 4-Aminobutanoate. 4-Aminobutyraldehyde + NAD+ + H2O <=> 4-Aminobutanoate + NADH + H+ (R02549, EC 1.2.1.3). Catalysed by aldehyde dehydrogenase (NAD+): Caul_5442, Caul_4341, Caul_0443.
- Putrescine => 4-Aminobutyraldehyde. Putrescine + Pyruvate <=> 4-Aminobutyraldehyde + L-Alanine (R08714, EC 2.6.1.113). Catalysed by putrescine---pyruvate transaminase: Caul_3946.
- Carboxyspermidine => Spermidine. Carboxyspermidine <=> Spermidine + CO2 (R09081, EC 4.1.1.96). Catalysed by carboxynorspermidine decarboxylase: Caul_4441.
- N1-[(S)-3-amino-3-carboxypropyl]agmatine => N1-(3-Aminopropyl)agmatine. N1-[(S)-3-amino-3-carboxypropyl]agmatine <=> N1-(3-Aminopropyl)agmatine + CO2 (R13284, EC 4.1.1.127). Catalysed by carboxyaminopropylagmatine decarboxylase: Caul_4441.
- Creatinine <=> Creatine. Creatinine + H2O <=> Creatine (R01884, EC 3.5.2.10). Catalysed by creatinine amidohydrolase: Caul_0112.
- L-Glutamate 5-semialdehyde => L-Glutamate. L-Glutamate 5-semialdehyde + NAD+ + H2O <=> L-Glutamate + NADH + H+ (R00245, EC 1.2.1.88). Catalysed by RHH-type transcriptional regulator, proline utilization regulon repressor / proline dehydrogenase / delta 1-pyrroline-5-carboxylate dehydrogenase: Caul_1044.
- (S)-1-Pyrroline-5-carboxylate => L-Glutamate. (S)-1-Pyrroline-5-carboxylate + NAD+ + 2 H2O <=> L-Glutamate + NADH + H+ (R00707, EC 1.2.1.88). Catalysed by RHH-type transcriptional regulator, proline utilization regulon repressor / proline dehydrogenase / delta 1-pyrroline-5-carboxylate dehydrogenase: Caul_1044.
- L-1-Pyrroline-3-hydroxy-5-carboxylate => Hydroxyproline. Hydroxyproline + NAD+ <=> L-1-Pyrroline-3-hydroxy-5-carboxylate + NADH + H+ (R03291, EC 1.5.1.2). Catalysed by pyrroline-5-carboxylate reductase: Caul_0677.
- L-1-Pyrroline-3-hydroxy-5-carboxylate => Hydroxyproline. Hydroxyproline + NADP+ <=> L-1-Pyrroline-3-hydroxy-5-carboxylate + NADPH + H+ (R03293, EC 1.5.1.2). Catalysed by pyrroline-5-carboxylate reductase: Caul_0677.
- L-4-Hydroxyglutamate semialdehyde => L-erythro-4-Hydroxyglutamate. L-erythro-4-Hydroxyglutamate + NADH + H+ <=> L-4-Hydroxyglutamate semialdehyde + NAD+ + H2O (R05051, EC 1.2.1.88). Catalysed by RHH-type transcriptional regulator, proline utilization regulon repressor / proline dehydrogenase / delta 1-pyrroline-5-carboxylate dehydrogenase: Caul_1044.
- L-erythro-4-Hydroxyglutamate => (4R)-4-Hydroxy-2-oxoglutarate. L-erythro-4-Hydroxyglutamate + 2-Oxoglutarate <=> (4R)-4-Hydroxy-2-oxoglutarate + L-Glutamate (R05052, EC 2.6.1.1). Catalysed by aspartate aminotransferase: Caul_1479.
- L-erythro-4-Hydroxyglutamate => (4R)-4-Hydroxy-2-oxoglutarate. D-Aspartate + (4R)-4-Hydroxy-2-oxoglutarate <=> Oxaloacetate + L-erythro-4-Hydroxyglutamate (R05053, EC 2.6.1.21). Catalysed by D-alanine transaminase: Caul_2609.
- L-1-Pyrroline-3-hydroxy-5-carboxylate => L-erythro-4-Hydroxyglutamate. L-1-Pyrroline-3-hydroxy-5-carboxylate + NAD+ + 2 H2O <=> L-erythro-4-Hydroxyglutamate + NADH + H+ (R04444, EC 1.2.1.88). Catalysed by RHH-type transcriptional regulator, proline utilization regulon repressor / proline dehydrogenase / delta 1-pyrroline-5-carboxylate dehydrogenase: Caul_1044.
- L-1-Pyrroline-3-hydroxy-5-carboxylate => L-erythro-4-Hydroxyglutamate. L-1-Pyrroline-3-hydroxy-5-carboxylate + NADP+ + 2 H2O <=> L-erythro-4-Hydroxyglutamate + NADPH + H+ (R04445, EC 1.2.1.88). Catalysed by RHH-type transcriptional regulator, proline utilization regulon repressor / proline dehydrogenase / delta 1-pyrroline-5-carboxylate dehydrogenase: Caul_1044.
- Peptide => L-Proline. Peptide + H2O <=> L-Proline + Peptide (R00135, EC 3.4.11.5). Catalysed by proline iminopeptidase: Caul_1598, Caul_4358.
- Carboxynorspermidine => Norspermidine. Carboxynorspermidine <=> Norspermidine + CO2 (R09082, EC 4.1.1.96). Catalysed by carboxynorspermidine decarboxylase: Caul_4441.

## Modules complete in this genome
- Proline biosynthesis, glutamate => proline (M00015)
- Proline degradation, proline => glutamate (M00970)
